6 > 1 > 5 > 6
Solanum tuberosum, MapMan bin assignment (Mercator4 v7, UniTato)

Identifier: 6.1.5.6
Parent bin: Nucleotide metabolism > purines > catabolism

Genes assigned to this bin (1):
- Soltu.DM.11G007310
